Organism: Streptomyces cyaneogriseus subsp. noncyanogenus. Proteins placed by automatic annotation (unreviewed entries).

Sub-pathway: L-tryptophan from chorismate
Step 1 of 5: anthranilate synthase (EC 4.1.3.27). Genes: trpE (TU94_08795, A0A0C5FYX9)
  chorismate + L-glutamine = anthranilate + pyruvate + L-glutamate + H(+) [RHEA:21732]
Step 2 of 5: anthranilate phosphoribosyltransferase (EC 2.4.2.18). Genes: trpD (TU94_09325, A0A0C5FVF5)
  N-(5-phospho-beta-D-ribosyl)anthranilate + diphosphate = 5-phospho-alpha-D-ribose 1-diphosphate + anthranilate [RHEA:11768]
Step 3 of 5: phosphoribosylanthranilate isomerase (EC 5.3.1.24); 1-(5-phosphoribosyl)-5-[(5-phosphoribosylamino)methylideneamino]imidazole-4-carboxamide isomerase (EC 5.3.1.16). Genes: priA (TU94_08820, A0A0C5G0E9)
  N-(5-phospho-beta-D-ribosyl)anthranilate = 1-(2-carboxyphenylamino)-1-deoxy-D-ribulose 5-phosphate [RHEA:21540]
  1-(5-phospho-beta-D-ribosyl)-5-[(5-phospho-beta-D-ribosylamino)methylideneamino]imidazole-4-carboxamide = 5-[(5-phospho-1-deoxy-D-ribulos-1-ylimino)methylamino]-1-(5-phospho-beta-D-ribosyl)imidazole-4-carboxamide [RHEA:15469]
Step 4 of 5: indole-3-glycerol-phosphate synthase (EC 4.1.1.48). Genes: trpC (TU94_08775, A0A0C5GBM9)
  1-(2-carboxyphenylamino)-1-deoxy-D-ribulose 5-phosphate + H(+) = (1S,2R)-1-C-(indol-3-yl)glycerol 3-phosphate + CO2 + H2O [RHEA:23476]
Step 5 of 5: tryptophan synthase (EC 4.2.1.20). Genes: trpB (TU94_08770, A0A0C5FYX4), trpA (TU94_08765, A0A0C5G0E5)
  (1S,2R)-1-C-(indol-3-yl)glycerol 3-phosphate + L-serine = D-glyceraldehyde 3-phosphate + L-tryptophan + H2O [RHEA:10532]

Pathway: L-tryptophan biosynthesis (amino-acid biosynthesis) in Streptomyces cyaneogriseus subsp. noncyanogenus.
